EMBL GEMs Desulfovibrio magneticus RS 1: Glycine and Serine Metabolism
Organism: Desulfovibrio magneticus RS 1
8 reactions and 9 genes.
The model file names no subsystems; reactions are grouped by the subsystem or pathway that their identifiers have in BiGG, VMH, KEGG or MetaCyc, so a group may be only a fragment of its pathway.

reaction | equation | compartment | EC | gene rule | PMID
GLYCK2: Glycerate kinase | ATP + (R)-Glycerate -> D-Glycerate 2-phosphate + ADP + H+ | cytosol | 2.7.1.31 | WP_015861483.1 | -
PGCD: Phosphoglycerate dehydrogenase | 3-Phospho-D-glycerate + NAD+ -> 3-Phosphohydroxypyruvate + H+ + NADH | cytosol | 1.1.1.95 | - | -
PSERT: Phosphoserine transaminase | 3-Phosphohydroxypyruvate + L-Glutamate -> 2-Oxoglutarate + O-Phospho-L-serine | cytosol | 2.6.1.52 | WP_015861950.1 | -
PSP_L: Phosphoserine phosphatase (L-serine) | H2O + O-Phospho-L-serine -> Phosphate + L-Serine | cytosol | 3.1.3.3 | WP_015861947.1 | -
GHMT2r: Glycine hydroxymethyltransferase, reversible | L-Serine + 5,6,7,8-Tetrahydrofolate <-> Glycine + H2O + 5,10-Methylenetetrahydrofolate | cytosol | 2.1.2.1 | WP_015860191.1 or WP_015862622.1 | -
GLYAT: Glycine C-acetyltransferase | Acetyl-CoA + Glycine <-> L-2-Amino-3-oxobutanoate + CoA | cytosol | 2.3.1.37 | WP_015862898.1 | -
SERD_L: L-serine deaminase | L-Serine -> Ammonium + Pyruvate | cytosol | 4.3.1.19 | WP_015860244.1 or WP_043599919.1 | -
SERD_D: D-serine deaminase | D-Serine -> Ammonium + Pyruvate | cytosol | 4.3.1.18 | WP_015860244.1 or WP_015860416.1 | -